Organism: Escherichia coli Nissle 1917
Source: ECOL316435-WGSCyc 22.0 (computationally predicted pathway/genome database)

Reactions in order:
1. UDP-N-acetyl-α-D-glucosamine => UDP-N-acetyl-α-D-mannosamine (EC 5.1.3.14)
   enzyme: UDP-N-acetylglucosamine 2-epimerase, encoded by GNBM-3571
2. UDP-N-acetyl-α-D-mannosamine + 2 NAD+ + H2O => UDP-N-acetyl-α-D-mannosaminouronate + 2 NADH + 3 H+ (EC 1.1.1.336)
   no enzyme is linked to this step in the database
3. UDP-N-acetyl-α-D-glucosamine + di-trans,octa-cis-undecaprenyl phosphate => N-acetyl-α-D-glucosaminyl-diphospho-ditrans,octacis-undecaprenol + UMP (EC 2.7.8.33)
   no enzyme is linked to this step in the database
4. N-acetyl-α-D-glucosaminyl-diphospho-ditrans,octacis-undecaprenol + UDP-N-acetyl-α-D-mannosaminouronate => H+ + N-acetyl-β-D-mannosaminouronyl-(1→4)-N-acetyl-α-D-glucosaminyl-diphospho-ditrans,octacis-undecaprenol + UDP (EC 2.4.1.180)
   enzyme: Probable UDP-N-acetyl-D-mannosaminuronic acid transferase, encoded by GNBM-3580
   follows step 2
5. H+ + α-D-glucose 1-phosphate + dTTP => dTDP-α-D-glucose + diphosphate (EC 2.7.7.24)
   enzyme: Glucose-1-phosphate thymidylyltransferase, encoded by GNBM-4898, GNBM-4759, GNBM-3574
6. dTDP-α-D-glucose => H2O + dTDP-4-dehydro-6-deoxy-α-D-glucose (EC 4.2.1.46)
   enzyme: dTDP-glucose 4,6-dehydratase, encoded by GNBM-3573
7. dTDP-4-dehydro-6-deoxy-α-D-glucose + L-glutamate => dTDP-α-D-fucosamine + 2-oxoglutarate (EC 2.6.1.59)
   no enzyme is linked to this step in the database
8. dTDP-α-D-fucosamine + acetyl-CoA => H+ + dTDP-4-acetamido-4,6-dideoxy-D-galactose + coenzyme A (EC 2.3.1.210)
   no enzyme is linked to this step in the database
9. N-acetyl-β-D-mannosaminouronyl-(1→4)-N-acetyl-α-D-glucosaminyl-diphospho-ditrans,octacis-undecaprenol + dTDP-4-acetamido-4,6-dideoxy-D-galactose => H+ + undecaprenyl N-acetyl-glucosaminyl-N-acetyl-mannosaminuronate-4-acetamido-4,6-dideoxy-D-galactose pyrophosphate + dTDP (EC 2.4.1)
   enzyme: 4-alpha-L-fucosyltransferase, encoded by GNBM-3578
   follows step 4

Genes (7): GNBM-3571, GNBM-3580, GNBM-4898, GNBM-4759, GNBM-3574, GNBM-3573, GNBM-3578

The pathway described above is: enterobacterial common antigen biosynthesis

Identifier: ECASYN-PWY
Synonyms: ECA biosynthesis
Pathway class: Lipopolysaccharide Biosynthesis
Sub-pathways: UDP-N-acetyl-α-D-mannosaminouronate biosynthesis; dTDP-N-acetylthomosamine biosynthesis
Linked pathways: di-trans,octa-cis-undecaprenyl phosphate -> di-trans,poly-cis-undecaprenyl phosphate biosynthesis; UDP-N-acetyl-α-D-glucosamine -> UDP-N-acetyl-D-glucosamine biosynthesis I
Evidence: computational
